# Other glycan degradation - Romboutsia hominis
KEGG pathway rhom00511
Organism: Romboutsia hominis (Prokaryotes > Bacteria > Clostridia > Romboutsia)
The steps and any description are KEGG's general ones. This genome's genes are matched to them by orthology.
Only part of this genome's gene assignments is listed here.
Class: Metabolism > Glycan biosynthesis and metabolism

[Genes]
- FRIFI_1774: beta-galactosidase [K01190; EC 3.2.1.23]
